Escherichia coli WCHEC025970

Carbohydrate-active enzymes of this genome, by CAZy family (locus or protein name [GenBank protein]).
Taxonomy ID: 562
Lineage: cellular organisms; Bacteria; Pseudomonadati; Pseudomonadota; Gammaproteobacteria; Enterobacterales; Enterobacteriaceae; Escherichia
Glycoside Hydrolases (GH) in 50 proteins; GlycosylTransferases (GT) in 44 proteins; Carbohydrate Esterases (CE) in 7 proteins; Carbohydrate-Binding Modules (CBM) in 9 proteins

GH1
  EYD11_23160 [QBF93577.1]
  EYD11_04495 [QBF90227.1]
  EYD11_05535 [QBF90416.1]
GH2
  EYD11_10940 [QBF91392.1]
  EYD11_17660 [QBF92604.1]
  EYD11_03175 (EbgA) [QBF89989.1]
GH3
  EYD11_08230 (BglX) [QBF90915.1]
  EYD11_13900 (NagZ) [QBF91921.1]
GH4
  EYD11_20855 (MelA) [QBF93174.1]
  EYD11_10340 [QBF91280.1]
GH8
  EYD11_00930 (BcsZ) (fragment) [QBF89570.1]
GH13
  EYD11_20195 (TreC) [QBF93053.1]
  EYD11_12595 [QBF91698.1]
  EYD11_09350 [QBF91096.1]
  EYD11_00715 [QBF89529.1]
GH23
  EYD11_04180 (MltC) [QBF93621.1]
  EYD11_19450 [QBF92933.1]
  EYD11_06180 (MltF) [QBF90526.1]
  EYD11_13245 (EmtA) [QBF91809.1]
GH23+CBM50+CBM50
  EYD11_18325 (MltD) [QBF92727.1]
GH24
  EYD11_12165 [QBF91620.1]
  EYD11_13660 [QBF91880.1]
GH25
  EYD11_08385 [QBF90943.1]
GH31
  EYD11_22385 [QBF93443.1]
  EYD11_00250 (YicI) [QBF89443.1]
GH32
  EYD11_07130 [QBF90705.1]
GH37
  EYD11_00990 (TreF) [QBF89582.1]
  EYD11_13225 [QBF91805.1]
GH38
  EYD11_15805 (MngB) [QBF92274.1]
GH63
  EYD11_03155 [QBF89985.1]
GH65
  EYD11_12560 (YcjT) [QBF91692.1]
GH73
  EYD11_14035 (FlgJ) [QBF91947.1]
GH77
  EYD11_01500 [QBF89679.1]
GH102
  EYD11_05040 (MltA) [QBF90322.1]
GH103
  EYD11_05610 [QBF90431.1]
GH104
  EYD11_22090 [QBF93389.1]
GH186
  EYD11_14195 [QBF93700.1]
  EYD11_11750 [QBF91543.1]
GHnc
  EYD11_26220 [QBF94302.1]
  EYD11_25420 [QBF94157.1]
  EYD11_00720 [QBF89530.1]
  EYD11_24635 [QBF94032.1]
  EYD11_04825 [QBF90284.1]
  EYD11_24140 [QBF93924.1]
  EYD11_13950 (YceG) [QBF91931.1]
GT2
  EYD11_07620 [QBF90801.1]
  EYD11_00920 [QBF89568.1]
  EYD11_17575 [QBF92589.1]
  EYD11_14190 (MdoH) [QBF91977.1]
  EYD11_14315 (PgaC) [QBF91999.1]
  EYD11_00455 [QBF89482.1]
GT4
  EYD11_00395 [QBF89470.1]
  EYD11_19965 [QBF93018.1]
  EYD11_00380 (RfaG) [QBF89467.1]
  EYD11_16635 [QBF92415.1]
  EYD11_16620 [QBF93719.1]
  EYD11_08705 (WbdC) (fragment) [QBF90996.1]
  EYD11_08640 [QBF90984.1]
  EYD11_00420 [QBF89475.1]
  EYD11_16615 [QBF92412.1]
GT5
  EYD11_01440 (GlgA) [QBF89668.1]
GT8
  EYD11_00405 [QBF89472.1]
  EYD11_00390 [QBF89469.1]
  EYD11_00400 [QBF89471.1]
GT9
  EYD11_00430 (RfaC) [QBF89477.1]
  EYD11_00435 (RfaF) [QBF89478.1]
  EYD11_00375 (RfaQ) [QBF89466.1]
GT19
  EYD11_18475 (LpxB) [QBF92751.1]
GT20
  EYD11_09515 [QBF91124.1]
GT26
  EYD11_22800 [QBF93514.1]
  EYD11_08660 [QBF90988.1]
GT28
  EYD11_18930 (MurG) [QBF92839.1]
GT30
  EYD11_00370 [QBF89465.1]
GT35
  EYD11_01445 [QBF89669.1]
  EYD11_01495 [QBF89678.1]
GT51
  EYD11_01600 [QBF89699.1]
  EYD11_18645 [QBF92784.1]
  EYD11_02560 [QBF89875.1]
  EYD11_06375 [QBF90564.1]
GT56
  EYD11_22810 (RffT) [QBF93516.1]
GT73
  EYD11_00415 (WaaZ) [QBF89474.1]
GT83
  EYD11_07605 [QBF90798.1]
GT119
  EYD11_16285 (RodA) [QBF92352.1]
  EYD11_18935 (FtsW) [QBF92840.1]
GT120
  EYD11_22805 [QBF93515.1]
GT121
  EYD11_00425 (RfaL) [QBF89476.1]
GTnc
  EYD11_08655 [QBF90987.1]
  EYD11_08650 [QBF90986.1]
GTnc+GTnc
  EYD11_16605 [QBF92410.1]
CE4+GH153
  EYD11_14310 (PgaB) [QBF91998.1]
CE8
  EYD11_15590 [QBF92241.1]
CE9
  EYD11_02935 (NagA) [QBF89945.1]
  EYD11_16095 [QBF92322.1]
CE11
  EYD11_18900 [QBF92833.1]
CEnc
  EYD11_19795 [QBF92993.1]
  EYD11_10345 (ChbG) [QBF91281.1]
CBM5+CBM5+CBM5+CBM5+CBM5+GH18
  EYD11_01895 (ChiA) [QBF89757.1]
CBM34+GH13
  EYD11_17390 (MalZ) [QBF92556.1]
CBM48+GH13
  EYD11_01425 (GlgB) [QBF89665.1]
  EYD11_01430 (GlgX) [QBF89666.1]
CBM50
  EYD11_04680 [QBF90262.1]
  EYD11_09710 (MepM) [QBF91161.1]
  EYD11_05790 (KbP) [QBF90461.1]
  EYD11_05400 (NlpD) [QBF90390.1]